RNA processing > organelle machinery > RNA modification > C-to-U RNA editing > PPR-type RNA editing factor activities > RNA editing factor (SEL1/PDM1)
Lotus japonicus, MapMan bin assignment (MapMan store resource 543)

Identifier: 16.6.2.2.4.39
Parent bin: RNA processing > organelle machinery > RNA modification > C-to-U RNA editing > PPR-type RNA editing factor activities

Genes assigned to this bin (1):
- lotjagi4g1v0085700
